Organism: Eutypa lata UCREL1. Proteins placed by automatic annotation (unreviewed entries).

Other members. Genes: UCREL1_3626 (M7SS74)

Pathway: S-adenosylmethioninamine biosynthesis (amine and polyamine biosynthesis) in Eutypa lata UCREL1.
